MapMan bin: Protein homeostasis > ubiquitin-proteasome system > ubiquitin-fold protein conjugation > HUB conjugation > ubiquitin-fold protein (HUB)
Species: Cenchrus purpureus
Database: MapMan bin assignment (PLAZA 5.0)
Identifier: 19.2.2.4.1
Parent bin: Protein homeostasis > ubiquitin-proteasome system > ubiquitin-fold protein conjugation > HUB conjugation

Genes assigned to this bin (6):
- GWHGAORA005515
- GWHGAORA010624
- GWHGAORA024569
- GWHGAORA035308
- GWHGAORA040452
- GWHGAORA059913
